Serotonin receptors

Organism: Rattus norvegicus
Source: Reactome R-RNO-390666

Inferred computationally, by protein orthology, from the curated human pathway; names of forms and residue numbers follow that pathway's proteins.

References, PMID: 7938165, 17897004

Part of: Amine ligand-binding receptors

Steps (the source gives no order):

(1) HTR1 and 5A receptors can bind serotonin
Equation: 5HT [extracellular region] + HTR1B,D,E,F,HTR5A [plasma membrane] → HTR1B,D,E,F,HTR5A:5HT [plasma membrane]
Where:
  5HT = serotonin(1+)
  HTR1B,D,E,F,HTR5A = any of HTR1B, HTR1D, HTR1F, HTR5A
  HTR1B,D,E,F,HTR5A:5HT = complex of 5HT, HTR1B,D,E,F,HTR5A
References, PMID: 1330647, 1513320, 12145108, 1315531, 8380639, 1565658, 9865521
Follows, from another pathway: Release of docked serotonin loaded synaptic vesicle (in Serotonin Neurotransmitter Release Cycle)

(2) 5-HT2 receptor can bind serotonin
Equation: 5HT [extracellular region] + HTR2A-C [plasma membrane] → HTR2A-C:5HT [plasma membrane]
Where:
  HTR2A-C = any of HTR2A, HTR2B, HTR2C
  HTR2A-C:5HT = complex of 5HT, HTR2A-C
References, PMID: 1330647, 8078486, 7895773, 8143856, 8809227

(3) HTR1A binds 5HT
Equation: 5HT [extracellular region] + HTR1A [plasma membrane] → HTR1A:5HT [plasma membrane]
Where:
  HTR1A:5HT = complex of 5HT, HTR1A
References, PMID: 1330647, 12145108, 9865521
Follows, from another pathway: Release of docked serotonin loaded synaptic vesicle (in Serotonin Neurotransmitter Release Cycle)

(4) 5-HT4, 6 and 7 receptors can bind serotonin
Equation: 5HT [extracellular region] + HTR4,6,7 [plasma membrane] → HTR4,6,7:5HT [plasma membrane]
Where:
  HTR4,6,7 = any of HTR4, HTR6, HTR7
  HTR4,6,7:5HT = complex of 5HT, HTR4,6,7
References, PMID: 9349523, 12860470, 8522988, 9603189, 9303561, 9651336

(5) HTR1A binds HTR1A agonists
Equation: HTR1A agonists [extracellular region] + HTR1A [plasma membrane] → HTR1A:HTR1A agonists [plasma membrane]
Where:
  HTR1A agonists = any of apomorphine, ORG-5222, Lu AA21004, dironyl, GR-85548A, aripiprazole, CB-154, LY-170053, buspirone, CP-88059, pergolide, cabergoline, HF-1854, BIMT-17, VML-251, 311C90, vilazodone, ZM-204636, MK-462, UK 116044, GR-43175C, lisuride, flesinoxan
  apomorphine = apomorphine [Guide to Pharmacology:33]
  ORG-5222 = asenapine [Guide to Pharmacology:22]
  Lu AA21004 = vortioxetine [Guide to Pharmacology:7351]
  dironyl = terguride [Guide to Pharmacology:56]
  GR-85548A = naratriptan [Guide to Pharmacology:45]
  aripiprazole = aripiprazole [Guide to Pharmacology:34]
  CB-154 = bromocriptine [Guide to Pharmacology:35]
  LY-170053 = olanzapine [Guide to Pharmacology:47]
  buspirone = buspirone [Guide to Pharmacology:36]
  CP-88059 = ziprasidone [Guide to Pharmacology:59]
  pergolide = pergolide [Guide to Pharmacology:48]
  cabergoline = cabergoline [Guide to Pharmacology:37]
  HF-1854 = clozapine [Guide to Pharmacology:38]
  BIMT-17 = flibanserin [Guide to Pharmacology:8182]
  VML-251 = frovatriptan [Guide to Pharmacology:7191]
  311C90 = zolmitriptan [Guide to Pharmacology:60]
  vilazodone = vilazodone [Guide to Pharmacology:7427]
  ZM-204636 = quetiapine [Guide to Pharmacology:50]
  MK-462 = rizatriptan [Guide to Pharmacology:51]
  UK 116044 = eletriptan [Guide to Pharmacology:40]
  GR-43175C = sumatriptan [Guide to Pharmacology:54]
  lisuride = lisuride [Guide to Pharmacology:43]
  flesinoxan = flesinoxan [Guide to Pharmacology:1]
  HTR1A:HTR1A agonists = complex of HTR1A agonists, HTR1A
References, PMID: 12784105, 9986723, 3041384, 9550290, 9760039, 15341484, 10193663, 9205951, 1386736, 21486038, 12388666, 9732398, 8935801, 19499624, 12177684

(6) HTR1A binds HTR1A antagonists
Equation: HTR1A antagonists [extracellular region] + HTR1A [plasma membrane] → HTR1A:HTR1A Antagonist drugs [plasma membrane]
Where:
  HTR1A antagonists = any of R41 468, R-6238, pindolol, BC-105, R-64766, sertindol, TP-21, corynine, zotepine, NC-123, chlorpromazine, R-6218, R-1625, HP-873
  R41 468 = ketanserin [Guide to Pharmacology:88]
  R-6238 = pimozide [Guide to Pharmacology:90]
  pindolol = pindolol [Guide to Pharmacology:91]
  BC-105 = pizotifen [Guide to Pharmacology:93]
  R-64766 = risperidone [Guide to Pharmacology:96]
  sertindol = sertindole [Guide to Pharmacology:98]
  TP-21 = thioridazine [Guide to Pharmacology:100]
  corynine = yohimbine [Guide to Pharmacology:102]
  zotepine = zotepine [Guide to Pharmacology:103]
  NC-123 = mesoridazine [Guide to Pharmacology:7227]
  chlorpromazine = chlorpromazine [Guide to Pharmacology:83]
  R-6218 = fluspirilene [Guide to Pharmacology:85]
  R-1625 = haloperidol [Guide to Pharmacology:86]
  HP-873 = iloperidone [Guide to Pharmacology:87]
  HTR1A:HTR1A Antagonist drugs = complex of HTR1A antagonists, HTR1A
References, PMID: 9048968, 9851589, 12527336, 15357957, 9550290, 9760039, 20518729, 11714892, 11454652, 15887956, 11512051, 9495870, 9205951, 10715164, 11750183, 16330560, 9067310, 1386736, 15628665, 10611634, 9732398, 15689356, 8935801, 9336327

Genes (11): Htr1a, Htr1b, Htr1d, Htr1f, Htr2a, Htr2b, Htr2c, Htr4, Htr5a, Htr6, Htr7